Organism: Theobroma cacao
Source: CocoaCyc enzyme list, placed on PMN pathways by enzyme name (computationally predicted pathway/genome database)

Reaction steps:
1. spermine + dioxygen + H2O => spermidine + 3-aminopropanal + hydrogen peroxide (EC 1.5.3.17, 1.5.3.16)
   enzyme: spermine oxidase, encoded by Thecc.10G083900, Thecc.01G165300, Thecc.01G407400, Thecc.07G073200, Thecc.08G057000, Thecc.08G038400, Thecc.09G089400
2. spermidine + dioxygen + H2O => putrescine + 3-aminopropanal + hydrogen peroxide (EC 1.5.3.17)
   enzyme: spermidine oxidase, encoded by Thecc.10G083900, Thecc.01G165300, Thecc.01G407400, Thecc.07G073200, Thecc.08G057000, Thecc.08G038400, Thecc.09G089400

Genes (7): Thecc.10G083900, Thecc.01G165300, Thecc.01G407400, Thecc.07G073200, Thecc.08G057000, Thecc.08G038400, Thecc.09G089400

This is the pathway spermine and spermidine degradation III

Identifier: PWY-6441
Synonyms: polyamine degradation III
Pathway class: Spermine and Spermidine Degradation
Evidence in the reference record: computational

Summary (from the reference record of this pathway):
General Background Polyamines are widespread in both prokaryotes and eukaryotes, with spermine, spermidine, and putrescine being the most abundant ones. Polyamines play important roles in cell growth and differentiation, in responses to abiotic stress such as potassium deficiency, osmotic shock, drought and salt stress, and in plant-pathogen interactions. In plants, polyamines can be degraded via two routes, the so-called terminal catabolic pathway and the back-conversion pathway. In both cases, H2O2 was produced as a by-product. In the terminal catabolic pathway, plant apoplastic polyamine oxidases (PAOs) oxidize spermine and spermidine to 1,3-diaminopropane, H2O2 and the corresponding aminoaldehydes. These compounds cannot be converted directly to other polyamines. Therefore, this route is referred to as the terminal catabolic pathway [PMID 16406305]. In the back-conversion pathway, polyamines are interconverted. The peroxisome-localized PAOs oxidize spermine to spermidine, and consequently oxidize spermidine to putrescine [PMID 18583528]. Putrescine can be further degraded by putrescine oxidase (see putrescine degradation IV). About This Pathway In the back-conversion pathway, unlike in mammals where acetyl-derivatives of spermine and spemidine are the best substrates of PAOs, the plant PAOs characterized so far act much better on spermine and/or spermidine than their acetyl-derivatives [PMID 18583528, 18703589, 16778015].
